Pathway: Selenocompound metabolism - Nitrosopumilus oxyclinae
KEGG pathway nox00450
Organism: Nitrosopumilus oxyclinae (Prokaryotes > Archaea > Nitrososphaerota > Nitrosopumilus)
Derived from the reference map by orthology, which does not show that the pathway is active here.
Class: Metabolism > Metabolism of other amino acids

Reactions:
L-Selenocysteine => L-Alanine + Hydrogen selenide. L-Selenocysteine + Reduced acceptor <=> Hydrogen selenide + L-Alanine + Acceptor (R03599, EC 4.4.1.16). Catalysed by cysteine desulfurase / selenocysteine lyase: C5F49_02675, C5F49_08995.
Selenate => Adenylyl selenate. ATP + Selenate <=> Diphosphate + Adenylyl selenate (R04929, EC 2.7.7.4). Catalysed by sulfate adenylyltransferase: sat (C5F49_00250).
Selenohomocysteine => L-Selenomethionine. Selenohomocysteine + 5-Methyltetrahydropteroyltri-L-glutamate <=> L-Selenomethionine + Tetrahydropteroyltri-L-glutamate (R09365, EC 2.1.1.13). Catalysed by 5-methyltetrahydrofolate--homocysteine methyltransferase: C5F49_06910, C5F49_06915.
L-Selenomethionine => Selenomethionyl-tRNA(Met). ATP + L-Selenomethionine + tRNA(Met) <=> AMP + Diphosphate + Selenomethionyl-tRNA(Met) (R04773, EC 6.1.1.10). Catalysed by methionyl-tRNA synthetase: C5F49_03700.
Selenite => Hydrogen selenide. Hydrogen selenide + 3 NADP+ + 3 H2O <=> Selenite + 3 NADPH + 5 H+ (R03596, EC 1.8.1.9). Catalysed by thioredoxin reductase (NADPH): trxB (C5F49_05595).
Methylselenic acid => Methaneselenol. 2 NADPH + 2 H+ + Methylselenic acid <=> 2 NADP+ + 2 H2O + Methaneselenol (R09372, EC 1.8.1.9). Catalysed by thioredoxin reductase (NADPH): trxB.
